Sterol biosynthesis

Organism: Manihot esculenta
Source: Plant Reactome R-MES-1119370; GO: sterol biosynthetic process (GO:0016126)

Inferred computationally, by protein orthology, from the curated rice pathway; names of forms and residue numbers follow that pathway's proteins.

Part of: Secondary metabolism

Steps, following the curated links (steps without a link are placed after those that make their inputs):

Step 1: (4alpha)-methyl-(5alpha)-ergosta-8,14,24(28)-trien-3beta-ol+NADPH->4alpha-methylfecosterol+NADP+
(4alpha)-methyl-(5alpha)-ergosta-8,14,24(28)-trien-3beta-ol + NADPH -> 4alpha-methylfecosterol + NADP+
Location: cytosol
Catalyst: LOC110621907, Delta14-sterol reductase activity (EC 1.3.1.70)
Leads to: step 2

Step 2: 4alpha-methylfecosterol->24-methylenelophenol
4alpha-methylfecosterol -> 24-methylenelophenol
Location: cytosol
Catalyst: LOC110627430, cholestenol delta-isomerase activity (EC 5.3.3.5)
Where:
  24-methylenelophenol = 24-methylidenelophenol
Leads to: step 3

Step 3: 24-methylenesterol C-methyltransferase
24-methylenelophenol + AdoMet -> 24-ethylidenelophenol + AdoHcy
Location: cytosol
Catalyst: Homologues of C-methyltransferase (LOC_OS03G04340.1), 24-methylenesterol C-methyltransferase activity (EC 2.1.1.143)
Where:
  AdoMet = S-adenosyl-L-methionine zwitterion
  24-ethylidenelophenol = (Z)-24-ethylidenelophenol
  AdoHcy = S-adenosyl-L-homocysteine zwitterion
  Homologues of C-methyltransferase (LOC_OS03G04340.1) = any of LOC110615919, LOC110606716, LOC110625967

Step 4: Farnesyl-diphosphate farnesyltransferase
FAPP -> PPi + PSQPP
Location: cytosol
Catalyst: Homologues of squalene synthetase (LOC_OS07G10130.1), obsolete farnesyl-diphosphate farnesyltransferase activity (EC 2.5.1.21)
Where:
  FAPP = 2-trans,6-trans-farnesyl diphosphate(3-)
  PSQPP = presqualene diphosphate
  Homologues of squalene synthetase (LOC_OS07G10130.1) = any of LOC110612813, LOC110626763
Leads to: step 5

Step 5: presqualene diphosphate+NAD(P)H->squalene+NAD(P)++diphosphate
PSQPP + NAD(P)H -> SQNE + NAD(P)+ + PPi
Location: cytosol
Catalyst: Homologues of squalene synthetase (LOC_OS07G10130.1), obsolete farnesyl-diphosphate farnesyltransferase activity (EC 2.5.1.21)
Where:
  NAD(P)H = any of NADH, NADPH
  SQNE = squalene
  NAD(P)+ = any of NAD+, NADP+

Step 6: S-adenosyl-L-methionine+cycloartenol->S-adenosyl-L-homocysteine+24-methylenecycloartenol
AdoMet + cycloartenol -> AdoHcy + 24-methylenecycloartenol
Location: cytosol
Catalyst: Homologues of cycloartenol-C-24-methyltransferase 1 (LOC_OS07G10600.1), sterol 24-C-methyltransferase activity (EC 2.1.1.41)
Where:
  Homologues of cycloartenol-C-24-methyltransferase 1 (LOC_OS07G10600.1) = any of LOC110620358, LOC110618568, LOC110623913

Step 7: 5-dehydro episterol+NADPH->24-methylenecholesterol+NADP+
5-dehydro episterol + NADPH -> 24-methylenecholesterol + NADP+
Location: cytosol
Catalyst: LOC110631355, 7-dehydrocholesterol reductase activity (EC 1.3.1.21)

Participating genes (11): LOC110606716, LOC110612813, LOC110615919, LOC110618568, LOC110620358, LOC110621907, LOC110623913, LOC110625967, LOC110626763, LOC110627430, LOC110631355